MapMan bin: Solute transport > channels > AMT family > ammonium transporter (AMT2/3)
Species: Micromonas commoda
Database: MapMan bin assignment (PLAZA 5.0)
Identifier: 24.3.4.2
Parent bin: Solute transport > channels > AMT family

Genes assigned to this bin (3):
- MCO10G129
- MCO12G101
- MCO15G448
